Organism: Idiomarina aquatica. Proteins placed by automatic annotation (unreviewed entries).

Sub-pathway: FMN from riboflavin (ATP route)
Step 1 of 1: riboflavin kinase (EC 2.7.1.26); FAD synthase (EC 2.7.7.2). Genes: DEU29_11380 (A0A4R6P5S9)
  riboflavin + ATP = FMN + ADP + H(+) [RHEA:14357]
  FMN + ATP + H(+) = FAD + diphosphate [RHEA:17237]

Pathway: FMN biosynthesis (cofactor biosynthesis) in Idiomarina aquatica.
